Pathway: Histidine metabolism - Candidatus Vesicomyidisocius calyptogenae
KEGG pathway vok00340
Organism: Candidatus Vesicomyidisocius calyptogenae (Prokaryotes > Bacteria > other Gammaproteobacteria > Vesicomyidisocius)
Genes are placed on KEGG's reference pathway by orthology. The organism may not use every step.
Class: Metabolism > Amino acid metabolism

Histidine biosynthesis, PRPP => histidine (module M00026, complete in this genome):
(1) 5-Phospho-alpha-D-ribose 1-diphosphate <=> 1-(5-Phospho-D-ribosyl)-ATP. 1-(5-Phospho-D-ribosyl)-ATP + Diphosphate <=> ATP + 5-Phospho-alpha-D-ribose 1-diphosphate (R01071, EC 2.4.2.17). Catalysed by ATP phosphoribosyltransferase: hisG (COSY_0555); ATP phosphoribosyltransferase regulatory subunit: hisZ (COSY_0488).
(2) 1-(5-Phospho-D-ribosyl)-ATP => Phosphoribosyl-AMP. 1-(5-Phospho-D-ribosyl)-ATP + H2O <=> Phosphoribosyl-AMP + Diphosphate (R04035, EC 3.6.1.31). Catalysed by phosphoribosyl-ATP pyrophosphohydrolase: hisE (COSY_0274).
(3) Phosphoribosyl-AMP => 5-(5-Phospho-D-ribosylaminoformimino)-1-(5-phosphoribosyl)-imidazole-4-carboxamide. Phosphoribosyl-AMP + H2O <=> 5-(5-Phospho-D-ribosylaminoformimino)-1-(5-phosphoribosyl)-imidazole-4-carboxamide (R04037, EC 3.5.4.19). Catalysed by phosphoribosyl-AMP cyclohydrolase: COSY_0275.
(4) 5-(5-Phospho-D-ribosylaminoformimino)-1-(5-phosphoribosyl)-imidazole-4-carboxamide <=> N-(5'-Phospho-D-1'-ribulosylformimino)-5-amino-1-(5''-phospho-D-ribosyl)-4-imidazolecarboxamide (R04640, EC 5.3.1.16). Catalysed by phosphoribosylformimino-5-aminoimidazole carboxamide ribotide isomerase: hisA (COSY_0877).
(5) N-(5'-Phospho-D-1'-ribulosylformimino)-5-amino-1-(5''-phospho-D-ribosyl)-4-imidazolecarboxamide => D-erythro-1-(Imidazol-4-yl)glycerol 3-phosphate. N-(5'-Phospho-D-1'-ribulosylformimino)-5-amino-1-(5''-phospho-D-ribosyl)-4-imidazolecarboxamide + L-Glutamine <=> D-erythro-1-(Imidazol-4-yl)glycerol 3-phosphate + 1-(5'-Phosphoribosyl)-5-amino-4-imidazolecarboxamide + L-Glutamate (R04558, EC 4.3.2.10). Catalysed by imidazole glycerol-phosphate synthase subunit HisF: hisF (COSY_0028); imidazole glycerol-phosphate synthase subunit HisH: hisH (COSY_0848).
(6) D-erythro-1-(Imidazol-4-yl)glycerol 3-phosphate => 3-(Imidazol-4-yl)-2-oxopropyl phosphate. D-erythro-1-(Imidazol-4-yl)glycerol 3-phosphate <=> 3-(Imidazol-4-yl)-2-oxopropyl phosphate + H2O (R03457, EC 4.2.1.19). Catalysed by imidazoleglycerol-phosphate dehydratase: COSY_0849.
(7) 3-(Imidazol-4-yl)-2-oxopropyl phosphate <=> L-Histidinol phosphate. L-Histidinol phosphate + 2-Oxoglutarate <=> 3-(Imidazol-4-yl)-2-oxopropyl phosphate + L-Glutamate (R03243, EC 2.6.1.9). Catalysed by histidinol-phosphate aminotransferase: hisC (COSY_0853).
(8) L-Histidinol phosphate => L-Histidinol. L-Histidinol phosphate + H2O <=> L-Histidinol + Orthophosphate (R03013, EC 3.1.3.15). Catalysed by histidinol-phosphatase: COSY_0217.
(9) L-Histidinol => L-Histidinal. L-Histidinol + NAD+ <=> L-Histidinal + NADH + H+ (R03012, EC 1.1.1.23). Catalysed by histidinol dehydrogenase: hisD (COSY_0556).
(10) L-Histidinal => L-Histidine. L-Histidinal + H2O + NAD+ <=> L-Histidine + NADH + H+ (R01163, EC 1.1.1.23). Catalysed by histidinol dehydrogenase: hisD.

Further reactions:
* L-Glutamate + L-Cysteine => gamma-L-Glutamyl-L-cysteine. ATP + L-Glutamate + L-Cysteine <=> ADP + Orthophosphate + gamma-L-Glutamyl-L-cysteine (R00894, EC 6.3.2.2). Catalysed by glutamate---cysteine ligase: gshA (COSY_0917).

Modules complete in this genome:
* Histidine biosynthesis, PRPP => histidine (M00026)
